Tetrahydrofolate biosynthesis in Aerococcus urinaehominis

Class: Cofactor biosynthesis. Proteins placed by automatic annotation (unreviewed entries).

Sub-pathway: 5,6,7,8-tetrahydrofolate from 7,8-dihydrofolate
Step 1 of 1: dihydrofolate reductase (EC 1.5.1.3). Genes: AWM75_01230 (A0A0X8FJZ9)
  (6S)-5,6,7,8-tetrahydrofolate + NADP(+) = 7,8-dihydrofolate + NADPH + H(+) [RHEA:15009]
